One subsystem of AGORA2 Campylobacter hyointestinalis subsp hyointestinalis LMG 9260, a genome-scale metabolic model of Campylobacter hyointestinalis subsp hyointestinalis LMG 9260, version 2.01: 8 reactions and 7 genes.

reaction | equation | compartment | EC | gene rule | PMID
Ferrochelatase, Cytosol | Fe2+ + Protoporphyrin -> 2 H+ + Protoheme | cytosol | - | g.240203.CDS.74 | -
glutamate-1-semialdehyde aminotransferase | L-Glutamate 1-semialdehyde <-> 5-Amino-4-oxopentanoate | cytosol | 5.4.3.8 | g.240203.CDS.1555 | -
Porphobilinogen Synthase | 2 5-Amino-4-oxopentanoate -> 2 H2O + H+ + Porphobilinogen | cytosol | 4.2.1.24 | g.240203.CDS.115 | -
Hydroxymethylbilane Synthase | H2O + 4 Porphobilinogen -> Hydroxymethylbilane + 4 Ammonium | cytosol | 2.5.1.61, 4.3.1.8 | g.240203.CDS.580 | -
Uroporphyrinogen-Iii Synthase | Hydroxymethylbilane -> H2O + Uroporphyrinogen III | cytosol | 4.2.1.75 | g.240203.CDS.1587 | -
Uroporphyrinogen Decarboxylase (Uroporphyrinogen Iii) | 4 H+ + Uroporphyrinogen III -> 4 CO2 + Coproporphyrinogen III | cytosol | 4.1.1.37 | g.240203.CDS.274 | -
Coproporphyrinogen Oxidase (O2 Required) | Coproporphyrinogen III + 2 H+ + O2 -> 2 CO2 + 2 H2O + Protoporphyrinogen IX | cytosol | 1.3.3.3 | g.240203.CDS.1658 | -
uroporphyrinogen decarboxylase (uroporphyrinogen I) | UroporphyrinogenI + 4 H+ -> 4 CO2 + Coproporphyrinogen I | cytosol | 4.1.1.37 | g.240203.CDS.274 | -

Genes: g.240203.CDS.1658, g.240203.CDS.74, g.240203.CDS.1555, g.240203.CDS.580, g.240203.CDS.115, g.240203.CDS.1587, g.240203.CDS.274

Subsystem: Heme synthesis